TRNA-queuosine biosynthesis in Leeia aquatica

Class: tRNA modification. Proteins placed by automatic annotation (unreviewed entries).

Member: preQ1 synthase (EC 1.7.1.13). Genes: queF (HF682_10265, A0A847S718)
  7-aminomethyl-7-carbaguanine + 2 NADP(+) = 7-cyano-7-carbaguanine + 2 NADPH + 3 H(+) [RHEA:13409]
Member: tRNA-guanosine(34) preQ1 transglycosylase (EC 2.4.2.29). Genes: tgt (HF682_07130, A0A847S7C3)
  7-aminomethyl-7-carbaguanine + guanosine(34) in tRNA = 7-aminomethyl-7-carbaguanosine(34) in tRNA + guanine [RHEA:24104]
Member: S-adenosylmethionine:tRNA ribosyltransferase-isomerase (EC 2.4.99.17). Genes: queA (HF682_07525, A0A847SBW8)
  7-aminomethyl-7-carbaguanosine(34) in tRNA + S-adenosyl-L-methionine = epoxyqueuosine(34) in tRNA + adenine + L-methionine + 2 H(+) [RHEA:32155]
Member: epoxyqueuosine reductase (EC 1.17.99.6). Genes: queG (HF682_07680, A0A847SC03)
  epoxyqueuosine(34) in tRNA + AH2 = queuosine(34) in tRNA + A + H2O [RHEA:32159]
